1-deoxy-D-xylulose 5-phosphate biosynthesis in Paenibacillus pasadenensis

Class: Metabolic intermediate biosynthesis. Proteins placed by automatic annotation (unreviewed entries).

Sub-pathway: 1-deoxy-D-xylulose 5-phosphate from D-glyceraldehyde 3-phosphate and pyruvate
Step 1 of 1: 1-deoxy-D-xylulose-5-phosphate synthase (EC 2.2.1.7). Genes: dxs (B8V81_3990, A0A2N5N5J0)
  D-glyceraldehyde 3-phosphate + pyruvate + H(+) = 1-deoxy-D-xylulose 5-phosphate + CO2 [RHEA:12605]
